Folate biosynthesis in Occultella kanbiaonis HY044

Genome GCF_009708215.1 (Actinomycetota); 7 of 9 orthologous groups present.

- FolE, GTP cyclohydrolase I (COG0302; EC 3.5.4.16): GKS42_RS19970 (WP_154795414.1, 224 aa), GKS42_RS21405 (WP_154795668.1, 196 aa)
- NIF3, GTP cyclohydrolase II (COG0327; EC 3.5.4.16): GKS42_RS15175 (WP_154794591.1, 387 aa)
- FolB, Dihydroneopterin aldolase (COG1539; EC 4.1.2.25): GKS42_RS21395 (WP_154795667.1, 736 aa)
- FolK, 7,8-dihydro-6-hydroxymethylpterin-pyrophosphokinase (COG0801; EC 2.7.6.3): GKS42_RS21395 (WP_154795667.1, 736 aa)
- FolP, Dihydropteroate synthase (COG0294; EC 2.5.1.15): GKS42_RS19960 (WP_232847764.1, 315 aa), GKS42_RS21400 (WP_210769239.1, 283 aa)
- FolC, Folylpolyglutamate synthase/Dihydrofolate synthase (COG0285; EC 6.3.2.12;EC 6.3.2.17): GKS42_RS08905 (WP_232848079.1, 442 aa), GKS42_RS16255 (WP_154794777.1, 158 aa)
- FolA, Dihydrofolate reductase (COG0262; EC 1.5.1.3): GKS42_RS00465 (WP_154792046.1, 179 aa), GKS42_RS02730 (WP_154792450.1, 198 aa), GKS42_RS02740 (WP_154792452.1, 201 aa), GKS42_RS02795 (WP_154792463.1, 192 aa), GKS42_RS02810 (WP_154792466.1, 238 aa), GKS42_RS04390 (WP_154792742.1, 191 aa), GKS42_RS06575 (WP_232847962.1, 157 aa), GKS42_RS08890 (WP_154793496.1, 188 aa), GKS42_RS09695 (WP_154793637.1, 180 aa), GKS42_RS11570 (WP_154793953.1, 186 aa), GKS42_RS12945 (WP_154794202.1, 192 aa), GKS42_RS14260 (WP_154794424.1, 187 aa), GKS42_RS15145 (WP_154794586.1, 185 aa), GKS42_RS15330 (WP_154794620.1, 203 aa), GKS42_RS18205 (WP_154795109.1, 193 aa), GKS42_RS22240 (WP_154795807.1, 189 aa), GKS42_RS25525 (WP_154796393.1, 210 aa), GKS42_RS25790 (WP_232847855.1, 222 aa)
Not found in this genome: FolE2 (COG1469), PhoA (COG1785)
